Organism: Arabidopsis halleri
Source: AhalleriCyc enzyme list, placed on PMN pathways by enzyme name (computationally predicted pathway/genome database)

Steps:
1. castasterone + 3'-phosphoadenylyl-sulfate => a castasterone-sulfate + adenosine 3',5'-bisphosphate (EC 2.8.2)
   enzyme: castasterone sulfotransferase, encoded by Ah1G15330, Ah1G15340
2. brassinolide + 3'-phosphoadenylyl-sulfate => a brassinolide sulfate + adenosine 3',5'-bisphosphate (EC 2.8.2)
   enzyme: brassinolide sulfotransferase, encoded by Ah1G15330, Ah1G15340
3. brassinolide + UDP-α-D-glucose => brassinolide-23-O-glucoside + UDP + H+ (EC 2.4.1)
   no enzyme is linked to this step in the database
4. castasterone + UDP-α-D-glucose => castasterone-23-O-glucoside + UDP + H+ (EC 2.4.1)
   no enzyme is linked to this step in the database
5. brassinolide + dioxygen + a reduced two electron carrier => 26-hydroxybrassinolide + H2O + an oxidized electron carrier
   enzyme: brassinolide C-26 hydroxylase, encoded by Ah7G13010, Ah4G36660, Ah4G36670, Ah8G16940
6. castasterone + dioxygen + a reduced two electron carrier => 26-hydroxycastasterone + H2O + an oxidized electron carrier (EC 1.14.14)
   enzyme: castasterone C-26 hydroxylase, encoded by Ah7G13010, Ah4G36660, Ah4G36670, Ah8G16940

Genes (6): Ah1G15330, Ah1G15340, Ah7G13010, Ah4G36660, Ah4G36670, Ah8G16940

This is the pathway brassinosteroids inactivation

Identifier: PWY-6546
Pathway class: Metabolite Inactivation; Metabolic Clusters; Plant Hormone Degradation
Linked pathways: brassinolide -> brassinosteroid biosynthesis II -> brassinosteroid biosynthesis I; castasterone -> brassinosteroid biosynthesis II -> brassinosteroid biosynthesis I
Evidence in the reference record: experimental
References: PMID 14605216, 16214889

Summary (from the reference record of this pathway):
Brassinosteroids (BR) are growth-promoting plant hormones. Brassinolide is the most active BR, whereas 26-hydroxybrassinolide is an inactive hormone [PMID 14605216]. Two CYP450s have been identified in Arabidopsis to inactivate BR, however via different biochemical mechanisms. CYP734A1 (previously called CYP72B1) was shown, biochemically and genetically, to be a C-26 hydroxylase that inactivates BR by converting brassinolide and castasteron to 26-hydroxybrassinolide and 26-hydroxycastasterone, respectively [PMID 14605216]. CYP72C1 is a homolog of CYP734A1. Although metabolite analysis of CYP72C1 over-expression mutant indicated that brassinolide, castasterone, 6-deoxocastasterone, 3-dehydro-6-deoxoteasterone, 6-deoxotyphasterol and typhasterol are all potential substrates of CYP72C1, no corresponding C-26 hydroxylation products was found [PMID 15773851]. The mode of action for CYP72C1 is unclear. In addition to 26-hydroxylation, BR may be inactivated by 23-O-glucosulation. Over-expression of the Arabidopsis UDP-glucosyltransferase UGT73C5 in Arabidopsis plants led to BR-deficient phenotypes. Feeding the UGT73C5-overexpressing plants with castasterone (CS) and brassinolide (BL) caused a two orders of magnitude increase of 23-O-glucosides of CS and BL. The results suggested a role of glucosylation by UGT73C5 in BR homeostasis [PMID 16214889]. A brassinosteroid sulfotransferase activity was also found in Arabidopsis which indicating another possible route of BR-inactivation [PMID 17039368].
